MapMan bin: Solute transport > carrier-mediated transport > TOC superfamily > transport protein (TSUP)
Species: Tarenaya hassleriana
Database: MapMan bin assignment (PLAZA 5.0)
Identifier: 24.2.6.2
Parent bin: Solute transport > carrier-mediated transport > TOC superfamily

Genes assigned to this bin (7):
- THA.LOC104827497
- THA.LOC104805133
- THA.LOC104818905
- THA.LOC104813355
- THA.LOC104813356
- THA.LOC104803769
- THA.LOC104803812
